One subsystem of AGORA2 Lachnospiraceae nov ERR2221389, a genome-scale metabolic model of Lachnospiraceae nov ERR2221389, version 2.01: 4 reactions and 3 genes.
Reactions are grouped by the subsystem they have in other AGORA2 strains.

1. Adenine Phosphoribosyltransferase, EC 2.4.2.7, 2.4.2.8
   Adenine + 5-Phospho-alpha-D-ribose 1-diphosphate => AMP + Diphosphate  (cytoplasm)
   Genes: ERR2221389.contigs.RAST.CDS.1270

2. Guanine Phosphoribosyltransferase, EC 2.4.2.22, 2.4.2.7, 2.4.2.8
   Guanine + 5-Phospho-alpha-D-ribose 1-diphosphate => GMP + Diphosphate  (cytoplasm)
   Genes: ERR2221389.contigs.RAST.CDS.3368

3. Hypoxanthine Phosphoribosyltransferase (Hypoxanthine), EC 2.4.2.8
   Hypoxanthine + 5-Phospho-alpha-D-ribose 1-diphosphate => IMP + Diphosphate  (cytoplasm)
   Genes: ERR2221389.contigs.RAST.CDS.3368

4. uracil phosphoribosyltransferase, EC 2.4.2.9
   5-Phospho-alpha-D-ribose 1-diphosphate + uracil => Diphosphate + UMP  (cytoplasm)
   Genes: unknown gene and ERR2221389.contigs.RAST.CDS.5147

Subsystem: Nucleotide salvage pathway